Hyaluronan biosynthesis in Ictidomys tridecemlineatus

Class: Glycan biosynthesis. Proteins placed by automatic annotation (unreviewed entries).

Member: hyaluronan synthase (EC 2.4.1.212). Genes: Has2 (I3MP86)
  [hyaluronan](n) + UDP-N-acetyl-alpha-D-glucosamine = N-acetyl-beta-D-glucosaminyl-(1->4)-[hyaluronan](n) + UDP + H(+) [RHEA:20465]
  N-acetyl-beta-D-glucosaminyl-(1->4)-[hyaluronan](n) + UDP-alpha-D-glucuronate = [hyaluronan](n+1) + UDP + H(+) [RHEA:12528]
